Organism: Brevibacillus invocatus. Proteins placed by automatic annotation (unreviewed entries).

Sub-pathway: L-serine from 3-phospho-D-glycerate
Step 1 of 3: phosphoglycerate dehydrogenase (EC 1.1.1.95); 2-oxoglutarate reductase (EC 1.1.1.399). Genes: EDM52_07330 (A0A3M8CI94)
  (2R)-3-phosphoglycerate + NAD(+) = 3-phosphooxypyruvate + NADH + H(+) [RHEA:12641]
  (R)-2-hydroxyglutarate + NAD(+) = 2-oxoglutarate + NADH + H(+) [RHEA:49612]
Step 2 of 3: phosphoserine transaminase (EC 2.6.1.52). Genes: serC (EDM52_06010, A0A3M8CHY5)
  O-phospho-L-serine + 2-oxoglutarate = 3-phosphooxypyruvate + L-glutamate [RHEA:14329]
  4-(phosphooxy)-L-threonine + 2-oxoglutarate = (R)-3-hydroxy-2-oxo-4-phosphooxybutanoate + L-glutamate [RHEA:16573]

Pathway: L-serine biosynthesis (amino-acid biosynthesis) in Brevibacillus invocatus.
